Pathway: Teichoic acid biosynthesis - Aeoliella mucimassa
KEGG pathway amuc00552
Organism: Aeoliella mucimassa (Prokaryotes > Bacteria > Planctomycetota > Aeoliella)
Genes are placed on KEGG's reference pathway by orthology. The organism may not use every step.
Only part of this genome's gene assignments is listed here.
Class: Metabolism > Glycan biosynthesis and metabolism

[Reactions]
  di-trans,poly-cis-Undecaprenyl diphosphate => di-trans,poly-cis-Undecaprenyl phosphate. di-trans,poly-cis-Undecaprenyl diphosphate + H2O <=> di-trans,poly-cis-Undecaprenyl phosphate + Orthophosphate (R05627, EC 3.6.1.27). Catalysed by undecaprenyl-diphosphatase: uppP (Pan181_42040).
  UDP-N-acetyl-D-glucosamine + di-trans,poly-cis-Undecaprenyl phosphate => N-Acetyl-alpha-D-glucosaminyl-diphospho-ditrans,octacis-undecaprenol. UDP-N-acetyl-D-glucosamine + di-trans,poly-cis-Undecaprenyl phosphate <=> N-Acetyl-alpha-D-glucosaminyl-diphospho-ditrans,octacis-undecaprenol + UMP (R12859, EC 2.7.8.33). Catalysed by UDP-GlcNAc:undecaprenyl-phosphate/decaprenyl-phosphate GlcNAc-1-phosphate transferase: Pan181_47410.
  N-Acetyl-alpha-D-glucosaminyl-diphospho-ditrans,octacis-undecaprenol + UDP-N-acetyl-D-mannosamine => N-Acetyl-beta-D-mannosaminyl-(1->4)-N-acetyl-alpha-D-glucosaminyl-diphospho-ditrans,octacis-undecaprenol. UDP-N-acetyl-D-mannosamine + N-Acetyl-alpha-D-glucosaminyl-diphospho-ditrans,octacis-undecaprenol <=> N-Acetyl-beta-D-mannosaminyl-(1->4)-N-acetyl-alpha-D-glucosaminyl-diphospho-ditrans,octacis-undecaprenol + UDP (R06129, EC 2.4.1.187). Catalysed by N-acetylglucosaminyldiphosphoundecaprenol N-acetyl-beta-D-mannosaminyltransferase: wecG (Pan181_22860).
